Protein biosynthesis > organelle machinery > mitochondrial ribosome > large ribosomal subunit proteome > component mtRPL21
Digitaria exilis, MapMan bin assignment (PLAZA 5.0)

Identifier: 17.7.1.1.20
Parent bin: Protein biosynthesis > organelle machinery > mitochondrial ribosome > large ribosomal subunit proteome

Genes assigned to this bin (1):
- Dexi3B01G0017090
